Glycine, serine and threonine metabolism - Terrilactibacillus sp. S3-3
KEGG pathway tei00260
Organism: Terrilactibacillus sp. S3-3 (Prokaryotes > Bacteria > Bacilli > Terrilactibacillus)
Projected from a reference pathway through KEGG orthologs, so not all of it need apply to this organism.
Only part of this genome's gene assignments is listed here.
Class: Metabolism > Amino acid metabolism

Reactions
- L-Homoserine => O-Phospho-L-homoserine. ATP + L-Homoserine <=> ADP + O-Phospho-L-homoserine (R01771, EC 2.7.1.39). Catalysed by homoserine kinase: thrB (QS257_16220).
- L-Serine => Pyruvate. L-Serine <=> Pyruvate + Ammonia (R00220, EC 4.3.1.17). Catalysed by L-serine dehydratase: sdaAB (QS257_13710).
- 2-Phospho-D-glycerate <=> 3-Phospho-D-glycerate (R01518, EC 5.4.2.11). Catalysed by 2,3-bisphosphoglycerate-dependent phosphoglycerate mutase: gpmA (QS257_09950).
